# alpha-Linolenic acid metabolism - Malus sylvestris (European crab apple)
KEGG pathway msyl00592
Organism: Malus sylvestris (European crab apple) (Eukaryotes > Plants > Eudicots > Rose family)
Genes are placed on KEGG's reference pathway by orthology. The organism may not use every step.
Class: Metabolism > Lipid metabolism

## Jasmonic acid biosynthesis (module M00113, complete in this genome)
1. (9Z,12Z,15Z)-Octadecatrienoic acid => 13(S)-HPOT. (9Z,12Z,15Z)-Octadecatrienoic acid + Oxygen <=> 13(S)-HPOT (R07869, EC 1.13.11.12). Catalysed by lipoxygenase: 126616134.
2. 13(S)-HPOT => (9Z,15Z)-(13S)-12,13-Epoxyoctadeca-9,11,15-trienoic acid. 13(S)-HPOT <=> (9Z,15Z)-(13S)-12,13-Epoxyoctadeca-9,11,15-trienoic acid + H2O (R07863, EC 4.2.1.92). Catalysed by hydroperoxide dehydratase: 126587764, 126602350, 126632387.
3. (9Z,15Z)-(13S)-12,13-Epoxyoctadeca-9,11,15-trienoic acid <=> (9S,13S,15Z)-12-Oxophyto-10,15-dienoate (R03402, EC 5.3.99.6). Catalysed by allene oxide cyclase: 126620093.
4. (9S,13S,15Z)-12-Oxophyto-10,15-dienoate => (9S,13S,15Z)-12-Oxo-10,11-dihydrophyto-15-enoate. (9S,13S,15Z)-12-Oxo-10,11-dihydrophyto-15-enoate + NADP+ <=> (9S,13S,15Z)-12-Oxophyto-10,15-dienoate + NADPH + H+ (R03401, EC 1.3.1.42). Catalysed by 12-oxophytodienoic acid reductase: 126593965, 126606713.
5. (9S,13S,15Z)-12-Oxo-10,11-dihydrophyto-15-enoate => OPC8-CoA. ATP + (9S,13S,15Z)-12-Oxo-10,11-dihydrophyto-15-enoate + CoA <=> AMP + Diphosphate + OPC8-CoA (R07887, EC 6.2.1.-). Catalysed by OPC-8:0 CoA ligase 1: 126633022.
6. OPC8-CoA => trans-2-Enoyl-OPC8-CoA. OPC8-CoA + FAD <=> trans-2-Enoyl-OPC8-CoA + FADH2 (R07888, EC 1.3.3.6). Catalysed by acyl-CoA oxidase: LOC126597486 (126597486), LOC126604241 (126604241), LOC126610360 (126610360), LOC126619404 (126619404), LOC126620013 (126620013), LOC126623032 (126623032).
7. trans-2-Enoyl-OPC8-CoA => 3-Oxo-OPC8-CoA. 3-Hydroxy-OPC8-CoA <=> trans-2-Enoyl-OPC8-CoA + H2O (R07889, EC 4.2.1.17). Catalysed by enoyl-CoA hydratase/3-hydroxyacyl-CoA dehydrogenase: 126594144, MFP2 (126596801). Alternatively: 3-Hydroxy-OPC8-CoA + NAD+ <=> 3-Oxo-OPC8-CoA + NADH + H+ (R07890, EC 1.1.1.211, 1.1.1.35). Catalysed by enoyl-CoA hydratase/3-hydroxyacyl-CoA dehydrogenase: 126594144, MFP2.
8. 3-Oxo-OPC8-CoA => OPC6-CoA. Reaction R07891. No gene is listed for this step.
9. OPC6-CoA => trans-2-Enoyl-OPC6-CoA. OPC6-CoA + FAD <=> trans-2-Enoyl-OPC6-CoA + FADH2 (R07892, EC 1.3.3.6). Catalysed by acyl-CoA oxidase: LOC126597486, LOC126604241, LOC126610360, LOC126619404, LOC126620013, LOC126623032.
10. trans-2-Enoyl-OPC6-CoA => 3-Oxo-OPC6-CoA. 3-Hydroxy-OPC6-CoA <=> trans-2-Enoyl-OPC6-CoA + H2O (R07893, EC 4.2.1.17). Catalysed by enoyl-CoA hydratase/3-hydroxyacyl-CoA dehydrogenase: 126594144, MFP2. Alternatively: 3-Hydroxy-OPC6-CoA + NAD+ <=> 3-Oxo-OPC6-CoA + NADH + H+ (R07894, EC 1.1.1.211, 1.1.1.35). Catalysed by enoyl-CoA hydratase/3-hydroxyacyl-CoA dehydrogenase: 126594144, MFP2.
11. 3-Oxo-OPC6-CoA => OPC4-CoA. Reaction R07895. No gene is listed for this step.
12. OPC4-CoA => trans-2-Enoyl-OPC4-CoA. OPC4-CoA + FAD <=> trans-2-Enoyl-OPC4-CoA + FADH2 (R07896, EC 1.3.3.6). Catalysed by acyl-CoA oxidase: LOC126597486, LOC126604241, LOC126610360, LOC126619404, LOC126620013, LOC126623032.
13. trans-2-Enoyl-OPC4-CoA => 3-Oxo-OPC4-CoA. 3-Hydroxy-OPC4-CoA <=> trans-2-Enoyl-OPC4-CoA + H2O (R07897, EC 4.2.1.17). Catalysed by enoyl-CoA hydratase/3-hydroxyacyl-CoA dehydrogenase: 126594144, MFP2. Alternatively: 3-Hydroxy-OPC4-CoA + NAD+ <=> 3-Oxo-OPC4-CoA + NADH + H+ (R07898, EC 1.1.1.211, 1.1.1.35). Catalysed by enoyl-CoA hydratase/3-hydroxyacyl-CoA dehydrogenase: 126594144, MFP2.
14. 3-Oxo-OPC4-CoA => (+)-7-Isojasmonic acid CoA. Reaction R07899. No gene is listed for this step.
15. (+)-7-Isojasmonic acid CoA => (+)-7-Isojasmonic acid. Reaction R07902. No gene is listed for this step.

## Further reactions
  (9Z,12Z,15Z)-Octadecatrienoic acid => 9(S)-HPOT. (9Z,12Z,15Z)-Octadecatrienoic acid + Oxygen <=> 9(S)-HPOT (R07864, EC 1.13.11.12). Catalysed by lipoxygenase: 126616134.
  9(S)-HPOT => 9,10-EOT. 9(S)-HPOT <=> 9,10-EOT + H2O (R07865, EC 4.2.1.92). Catalysed by hydroperoxide dehydratase: 126587764, 126602350, 126632387.
  9(S)-HPOT => 3,6-Nonadienal + 9-Oxononanoic acid. 9(S)-HPOT <=> 9-Oxononanoic acid + 3,6-Nonadienal (R07868). Catalysed by hydroperoxide lyase: 126583360.
  (9Z,12Z,15Z)-Octadecatrienoic acid => 2(R)-HPOT. (9Z,12Z,15Z)-Octadecatrienoic acid + Oxygen <=> 2(R)-HPOT (R12775, EC 1.13.11.92). Catalysed by fatty acid alpha-dioxygenase: 126598680.
  13(S)-HPOT => 3-Hexenal + 12-Oxo-9(Z)-dodecenoic acid. 13(S)-HPOT <=> 12-Oxo-9(Z)-dodecenoic acid + 3-Hexenal (R07870). Catalysed by hydroperoxide lyase: 126583360.
  3-Hexenal => 3-Hexenol. 3-Hexenal + NADH + H+ <=> 3-Hexenol + NAD+ (R10783, EC 1.1.1.1). Catalysed by alcohol dehydrogenase class-P: LOC126585244 (126585244), LOC126585245 (126585245), LOC126585246 (126585246), ADH1 (126586136), LOC126621715 (126621715), LOC126623831 (126623831), LOC126623832 (126623832), LOC126624188 (126624188), LOC126624189 (126624189), LOC126625850 (126625850), LOC126627178 (126627178).
  9-Hydroxy-12-oxo-10(E),15(Z)-octadecadienoic acid => 9-Hydroxy-12-oxo-15(Z)-octadecenoic acid. 9-Hydroxy-12-oxo-10(E),15(Z)-octadecadienoic acid + NADPH + H+ <=> 9-Hydroxy-12-oxo-15(Z)-octadecenoic acid + NADP+ (R12141, EC 1.3.1.-). Catalysed by chloroplastic oxoene reductase: 126585641, 126622156, 126622157.
  (-)-Jasmonic acid => Methyl jasmonate. S-Adenosyl-L-methionine + (-)-Jasmonic acid <=> S-Adenosyl-L-homocysteine + Methyl jasmonate (R05759, EC 2.1.1.141). Catalysed by jasmonate O-methyltransferase: LOC126601894 (126601894), LOC126601895 (126601895), LOC126631533 (126631533), LOC126632959 (126632959).
  Phosphatidylcholine => (9Z,12Z,15Z)-Octadecatrienoic acid. Phosphatidylcholine + H2O <=> 1-Acyl-sn-glycero-3-phosphocholine + (9Z,12Z,15Z)-Octadecatrienoic acid (R07859, EC 3.1.1.4). Catalysed by secretory phospholipase A2: LOC126597403 (126597403), LOC126606347 (126606347); TAG lipase / steryl ester hydrolase / phospholipase A2 / LPA acyltransferase: SDP1 (126592791), 126598443.
  Phosphatidylcholine => (9Z,12Z,15Z)-Octadecatrienoic acid. Phosphatidylcholine + H2O <=> 2-Acyl-sn-glycero-3-phosphocholine + (9Z,12Z,15Z)-Octadecatrienoic acid (R07860, EC 3.1.1.32). Catalysed by phospholipase A1: 126611415, DAD1 (126630098); phospholipase A1: LOC126586455 (126586455), LOC126591777 (126591777), LOC126618369 (126618369), LOC126623694 (126623694).

## Modules complete in this genome
  Jasmonic acid biosynthesis (M00113)
